GMP biosynthesis in Apophysomyces ossiformis

Class: Purine metabolism. Proteins placed by automatic annotation (unreviewed entries).

Sub-pathway: GMP from XMP (L-Gln route)
Step 1 of 1: GMP synthase (glutamine-hydrolyzing) (EC 6.3.5.2). Genes: GUA1 (EC973_000059, A0A8H7BZT0)
  XMP + L-glutamine + ATP + H2O = GMP + L-glutamate + AMP + diphosphate + 2 H(+) [RHEA:11680]
